XMP biosynthesis via de novo pathway in Pedionomus torquatus

Class: Purine metabolism. Proteins placed by automatic annotation (unreviewed entries).

Sub-pathway: XMP from IMP
Step 1 of 1: IMP dehydrogenase (EC 1.1.1.205). Genes: Impdh2 (PEDTOR_R01107, A0A7K6N949)
  IMP + NAD(+) + H2O = XMP + NADH + H(+) [RHEA:11708]
